Prephenate biosynthesis in Photobacterium frigidiphilum

Class: Metabolic intermediate biosynthesis. Proteins placed by automatic annotation (unreviewed entries).

Sub-pathway: prephenate from chorismate
Step 1 of 1: chorismate mutase (EC 5.4.99.5); prephenate dehydrogenase (EC 1.3.1.12). Genes: tyrA (C9J12_20005, A0A2T3JAU9)
  chorismate = prephenate [RHEA:13897]
  prephenate + NAD(+) = 3-(4-hydroxyphenyl)pyruvate + CO2 + NADH [RHEA:13869]
Step 1 of 1: chorismate mutase (EC 5.4.99.5); prephenate dehydratase (EC 4.2.1.51). Genes: pheA (C9J12_20000, A0A2T3JAU0)
  chorismate = prephenate [RHEA:13897]
  prephenate + H(+) = 3-phenylpyruvate + CO2 + H2O [RHEA:21648]
